Coenzyme A biosynthesis in Frankia torreyi

Class: Cofactor biosynthesis. Proteins placed by automatic annotation (unreviewed entries).

Sub-pathway: CoA from (R)-pantothenate
Step 1 of 5: pantothenate kinase (EC 2.7.1.33). Genes: FF36_04818 (A0A0D8BA90), coaX (FF36_01259, A0A0D8BK62)
  (R)-pantothenate + ATP = (R)-4'-phosphopantothenate + ADP + H(+) [RHEA:16373]
Step 3 of 5: phosphopantothenoylcysteine decarboxylase (EC 4.1.1.36); phosphopantothenate--cysteine ligase (CTP) (EC 6.3.2.5). Genes: coaBC (FF36_04366, A0A0D8BD58)
  N-[(R)-4-phosphopantothenoyl]-L-cysteine + H(+) = (R)-4'-phosphopantetheine + CO2 [RHEA:16793]
  (R)-4'-phosphopantothenate + L-cysteine + CTP = N-[(R)-4-phosphopantothenoyl]-L-cysteine + CMP + diphosphate + H(+) [RHEA:19397]
Step 4 of 5: pantetheine-phosphate adenylyltransferase (EC 2.7.7.3). Genes: coaD (FF36_03625, A0A0D8BD92)
  (R)-4'-phosphopantetheine + ATP + H(+) = 3'-dephospho-CoA + diphosphate [RHEA:19801]
Step 5 of 5: dephospho-CoA kinase (EC 2.7.1.24). Genes: coaE (FF36_02093, A0A0D8BI17)
  3'-dephospho-CoA + ATP = ADP + CoA + H(+) [RHEA:18245]
